XMP biosynthesis via salvage pathway in Hafnia paralvei

Class: Purine metabolism. Proteins placed by automatic annotation (unreviewed entries).

Sub-pathway: XMP from xanthine
Step 1 of 1: xanthine phosphoribosyltransferase (EC 2.4.2.22); hypoxanthine phosphoribosyltransferase (EC 2.4.2.8). Genes: gpt (CJD50_09650, A0A2A2MD81)
  XMP + diphosphate = xanthine + 5-phospho-alpha-D-ribose 1-diphosphate [RHEA:10800]
  IMP + diphosphate = hypoxanthine + 5-phospho-alpha-D-ribose 1-diphosphate [RHEA:17973]
  GMP + diphosphate = guanine + 5-phospho-alpha-D-ribose 1-diphosphate [RHEA:25424]
